Organism: Cucumis sativus L.
Source: MapMan bin assignment (PLAZA 5.0)

Genes assigned to this bin (1):
- CsaV3_1G000080

MapMan bin: Coenzyme metabolism > chlorophyll metabolism > chlorophyll biosynthesis > Mg-protoporphyrin IX O-methyltransferase (CHLM)
Identifier: 7.13.1.2
Parent bin: Coenzyme metabolism > chlorophyll metabolism > chlorophyll biosynthesis
